Organism: Listeria monocytogenes 10403S
Source: 10403s_RastCyc 1.0.2.1
This pathway was predicted computationally in this organism.

Reactions in order:
1. H2O + creatinine => creatine (EC 3.5.2.10)
   enzyme: Creatinine amidohydrolase (EC 3.5.2.10), encoded by LMRG_01115, LMRG_02192
2. H2O + creatine => urea + sarcosine (EC 3.5.3.3)
   no enzyme is linked to this step in the database
3. oxygen + H2O + sarcosine => hydrogen peroxide + formaldehyde + glycine (EC 1.5.3.1)
   no enzyme is linked to this step in the database
4. sarcosine + H2O + an oxidized electron-transfer flavoprotein => glycine + formaldehyde + a reduced electron-transfer flavoprotein (EC 1.5.8.3)
   no enzyme is linked to this step in the database
   follows step 2

Genes (2): LMRG_01115, LMRG_02192

The pathway described above is: creatinine degradation I

Identifier: CRNFORCAT-PWY
Synonyms: creatinine catabolism
Pathway class: Creatinine Degradation
Evidence: computational
